A KEGG organism pathway
Organism: Moorella thermoacetica ATCC 39073 (Prokaryotes > Bacteria > Clostridia > Neomoorella)
Genes are placed on KEGG's reference pathway by orthology. The organism may not use every step.

Reactions
2-Hydroxy-2,4-pentadienoate => 4-Hydroxy-2-oxopentanoate. 2-Hydroxy-2,4-pentadienoate + H2O <=> 4-Hydroxy-2-oxopentanoate (R02601, EC 4.2.1.80). Catalysed by 2-keto-4-pentenoate hydratase: Moth_1777.
4-Hydroxy-2-oxopentanoate => Pyruvate + Acetaldehyde. Acetaldehyde + Pyruvate <=> 4-Hydroxy-2-oxopentanoate (R00750, EC 4.1.3.39). Catalysed by 4-hydroxy 2-oxovalerate aldolase: Moth_1775.
Acetaldehyde => Acetyl-CoA. Acetaldehyde + CoA + NAD+ <=> Acetyl-CoA + NADH + H+ (R00228, EC 1.2.1.10). Catalysed by acetaldehyde dehydrogenase: Moth_1776.

The pathway described above: Dioxin degradation - Moorella thermoacetica ATCC 39073
KEGG pathway mta00621
Class: Metabolism > Xenobiotics biodegradation and metabolism
